Autoimmune thyroid disease - Rhinolophus hipposideros (lesser horseshoe bat)
KEGG pathway rhii05320
Organism: Rhinolophus hipposideros (lesser horseshoe bat) (Eukaryotes > Animals > Mammals > Chiroptera)
Derived from the reference map by orthology, which does not show that the pathway is active here.
Only part of this genome's gene assignments is listed here.
Class: Human Diseases > Immune disease

## Interactions and regulation (reference wiring, genes placed by orthology)
  FASLG activates FAS.

## Genes
  TPO (308506040): thyroid peroxidase [K00431; EC 1.11.1.8]
  LOC308497713 (308497713): granzyme B [K01353; EC 3.4.21.79]
  CD40 (308490872): tumor necrosis factor receptor superfamily member 5 [K03160]
  FASLG (308486988): tumor necrosis factor ligand superfamily member 6 [K04389]
  FAS (308508349): tumor necrosis factor receptor superfamily member 6 [K04390]
  LOC308505091 (308505091): interferon alpha [K05414]
  LOC308505181 (308505181): interferon alpha [K05414]
  IL5 (308491646): interleukin 5 [K05428]
  IL2 (308508879): interleukin 2 [K05429]
  IL10 (308487550): interleukin 10 [K05443]
  CD28 (308498512): CD28 antigen [K06470]
  CTLA4 (308499046): cytotoxic T-lymphocyte-associated protein 4 [K06538]
  LOC308490635 (308490635): MHC class I antigen [K06751]
  LOC308492028 (308492028): MHC class I antigen [K06751]
  LOC308493120 (308493120): MHC class I antigen [K06751]
  LOC308493836 (308493836): MHC class I antigen [K06751]
  LOC308495411 (308495411): MHC class I antigen [K06751]
  LOC308495428 (308495428): MHC class I antigen [K06751]
  LOC308495767 (308495767): MHC class I antigen [K06751]
  LOC308495768 (308495768): MHC class I antigen [K06751]
  LOC308495769 (308495769): MHC class I antigen [K06751]
  LOC308495770 (308495770): MHC class I antigen [K06751]
  LOC308495772 (308495772): MHC class I antigen [K06751]
  LOC308495773 (308495773): MHC class I antigen [K06751]
  LOC308495774 (308495774): MHC class I antigen [K06751]
  LOC308495777 (308495777): MHC class I antigen [K06751]
  LOC308496214 (308496214): MHC class I antigen [K06751]
  LOC308496216 (308496216): MHC class I antigen [K06751]
  PRF1 (308508094): perforin 1 [K07818]
  CGA (308492483): glycoprotein hormones alpha chain [K08522]
  TG (308507011): thyroglobulin [K10809]
